Pathway: Vitamin B6 metabolism - Streptomyces solicathayae
KEGG pathway ssli00750
Organism: Streptomyces solicathayae (Prokaryotes > Bacteria > Actinomycetota > Streptomyces)
Derived from the reference map by orthology, which does not show that the pathway is active here.
Only part of this genome's gene assignments is listed here.
Class: Metabolism > Metabolism of cofactors and vitamins

[Reactions]
- 2-Oxo-3-hydroxy-4-phosphobutanoate <=> O-Phospho-4-hydroxy-L-threonine. O-Phospho-4-hydroxy-L-threonine + 2-Oxoglutarate <=> 2-Oxo-3-hydroxy-4-phosphobutanoate + L-Glutamate (R05085, EC 2.6.1.52). Catalysed by phosphoserine aminotransferase: serC (R2D22_20865).
- O-Phospho-4-hydroxy-L-threonine => 2-Amino-3-oxo-4-phosphonooxybutyrate. O-Phospho-4-hydroxy-L-threonine + NAD+ <=> 2-Amino-3-oxo-4-phosphonooxybutyrate + NADH + H+ (R05681, EC 1.1.1.262). Catalysed by 4-hydroxythreonine-4-phosphate dehydrogenase: pdxA (R2D22_01900).
- 2-Amino-3-oxo-4-phosphonooxybutyrate => 3-Amino-2-oxopropyl phosphate. 2-Amino-3-oxo-4-phosphonooxybutyrate <=> 3-Amino-2-oxopropyl phosphate + CO2 (R07406, EC 1.1.1.262). Catalysed by 4-hydroxythreonine-4-phosphate dehydrogenase: pdxA.
- D-Ribose 5-phosphate + D-Glyceraldehyde 3-phosphate + L-Glutamine => Pyridoxal phosphate. D-Ribose 5-phosphate + D-Glyceraldehyde 3-phosphate + L-Glutamine <=> Pyridoxal phosphate + L-Glutamate + 3 H2O + Orthophosphate (R10089, EC 4.3.3.6). Catalysed by pyridoxal 5'-phosphate synthase pdxS subunit: pdxS (R2D22_30515); pyridoxal 5'-phosphate synthase pdxT subunit: pdxT (R2D22_30520).
- O-Phospho-4-hydroxy-L-threonine => 4-Hydroxy-L-threonine. O-Phospho-4-hydroxy-L-threonine + H2O <=> 4-Hydroxy-L-threonine + Orthophosphate (R05086, EC 4.2.3.1). Catalysed by threonine synthase: thrC (R2D22_11930), R2D22_34575.

[Modules complete in this genome]
- Pyridoxal phosphate biosynthesis, R5P + glyceraldehyde-3P + glutamine => pyridoxal-P (M00916)
